Organism: Paenactinomyces guangxiensis. Proteins placed by automatic annotation (unreviewed entries).

Sub-pathway: UDP-N-acetyl-alpha-D-glucosamine from N-acetyl-alpha-D-glucosamine 1-phosphate
Step 1 of 1: UDP-N-acetylglucosamine diphosphorylase (EC 2.7.7.23); glucosamine-1-phosphate N-acetyltransferase (EC 2.3.1.157). Genes: glmU (H1191_16145, A0A7W1WTR5)
  N-acetyl-alpha-D-glucosamine 1-phosphate + UTP + H(+) = UDP-N-acetyl-alpha-D-glucosamine + diphosphate [RHEA:13509]
  alpha-D-glucosamine 1-phosphate + acetyl-CoA = N-acetyl-alpha-D-glucosamine 1-phosphate + CoA + H(+) [RHEA:13725]

Pathway: UDP-N-acetyl-alpha-D-glucosamine biosynthesis (nucleotide-sugar biosynthesis) in Paenactinomyces guangxiensis.
